MapMan bin: Vesicle trafficking > post-Golgi trafficking > target membrane fusion > membrane fusion complexes > Qc-type SNARE components > SYP5-group component
Species: Triticum dicoccoides
Database: MapMan bin assignment (PLAZA 5.0)
Identifier: 22.3.5.1.4.1
Parent bin: Vesicle trafficking > post-Golgi trafficking > target membrane fusion > membrane fusion complexes > Qc-type SNARE components

Genes assigned to this bin (4):
LOC119314370, TRIDC5BG011300, TRIDC5AG009690, LOC119324355
